A KEGG organism pathway
Organism: Neomoorella humiferrea (Prokaryotes > Bacteria > Clostridia > Neomoorella)
Projected from a reference pathway through KEGG orthologs, so not all of it need apply to this organism.
Only part of this genome's gene assignments is listed here.

Reaction sequence 1:
Step 1: L-Serine => O-Acetyl-L-serine. L-Serine + Acetyl-CoA <=> O-Acetyl-L-serine + CoA (R00586, EC 2.3.1.30). Catalysed by serine O-acetyltransferase: cysE (MHLNE_25850).
Step 2: O-Acetyl-L-serine + Hydrogen sulfide => L-Cysteine. O-Acetyl-L-serine + Hydrogen sulfide <=> L-Cysteine + Acetate (R00897, EC 2.5.1.47). Catalysed by cysteine synthase: cysK (MHLNE_17270).

Further reactions:
3'-Phosphoadenylyl sulfate => Adenylyl sulfate. 3'-Phosphoadenylyl sulfate + H2O <=> Adenylyl sulfate + Orthophosphate (R00508, EC 3.1.3.7). Catalysed by bifunctional oligoribonuclease and PAP phosphatase NrnA: nrnA (MHLNE_10780).
Dimethyl sulfoxide => Dimethyl sulfide. Dimethyl sulfide + Menaquinone + H2O <=> Dimethyl sulfoxide + Menaquinol (R09501, EC 1.8.5.3). Catalysed by dimethyl sulfoxide reductase iron-sulfur subunit: ttrB_2 (MHLNE_19390); anaerobic dimethyl sulfoxide reductase subunit A: pcrA_1 (MHLNE_19400).
Thiosulfate <=> Hydrogen sulfide + Sulfite. Thiosulfate + Menaquinol <=> Sulfite + Hydrogen sulfide + Menaquinone (R10149, EC 1.8.5.5). Catalysed by thiosulfate reductase / polysulfide reductase chain A: phsA (MHLNE_04040).
L-Homoserine => O-Succinyl-L-homoserine. Succinyl-CoA + L-Homoserine <=> CoA + O-Succinyl-L-homoserine (R01777, EC 2.3.1.46). Catalysed by homoserine O-acetyltransferase/O-succinyltransferase: metXA (MHLNE_13920).

Other genes on the map:
ssuC_3 (MHLNE_19030): sulfonate transport system permease protein [K15554]

Name of this pathway: Sulfur metabolism - Neomoorella humiferrea
KEGG pathway mhui00920
Class: Metabolism > Energy metabolism

Sulfur is an essential element for life and the metabolism of organic sulfur compounds plays an important role in the global sulfur cycle. Sulfur occurs in various oxidation states ranging from +6 in sulfate to -2 in sulfide (H2S). Sulfate reduction can occur in both an energy consuming assimilatory pathway and an energy producing dissimilatory pathway. The assimilatory pathway, which is found in a wide range of organisms, produces reduced sulfur compounds for the biosynthesis of S-containing amino acids and does not lead to direct excretion of sulfide. In the dissimilatory pathway, which is restricted to obligatory anaerobic bacterial and archaeal lineages, sulfate (or sulfur) is the terminal electron acceptor of the respiratory chain producing large quantities of inorganic sulfide. Both pathways start from the activation of sulfate by reaction with ATP to form adenylyl sulfate (APS). In the assimilatory pathway APS is converted to 3'-phosphoadenylyl sulfate (PAPS) and then reduced to sulfite, and sulfite is further reduced to sulfide by the assimilatory sulfite reductase. In the dissimilatory pathway APS is directly reduced to sulfite, and sulfite is further reduced to sulfide by the dissimilatory sulfite reductase. The capacity for oxidation of sulfur is quite widespread among bacteria and archaea, comprising phototrophs and chemolithoautotrophs. The SOX (sulfur-oxidation) system is a well-known sulfur oxidation pathway and is found in both photosynthetic and non-photosynthetic sulfur-oxidizing bacteria. Green sulfur bacteria and purple sulfur bacteria carry out anoxygenic photosynthesis with reduced sulfur compounds such as sulfide and elemental sulfur, as well as thiosulfate (in some species with the SOX system), as the electron donor for photoautotrophic growth. In some chemolithoautotrophic sulfur oxidizers (such as Thiobacillus denitrificans), it has been suggested that dissimilatory sulfur reduction enzymes operate in the reverse direction, forming a sulfur oxidation pathway from sulfite to APS and then to sulfate.

Modules complete in this genome:
Cysteine biosynthesis, serine => cysteine (M00021)
